A KEGG organism pathway
Organism: Corynebacterium durum (Prokaryotes > Bacteria > Actinomycetota > Corynebacterium)
Derived from the reference map by orthology, which does not show that the pathway is active here.

## Reactions
  Chorismate <=> Isochorismate (R01717, EC 5.4.4.2). Catalysed by isochorismate synthase: dhbC (CDUR_05610).
  2,3-Dihydroxybenzoate => Enterochelin. 6 ATP + 3 2,3-Dihydroxybenzoate + 3 L-Serine <=> Enterochelin + 6 AMP + 6 Diphosphate (R07644, EC 6.3.2.14). Catalysed by enterobactin synthetase component D / holo-[acyl-carrier protein] synthase: npt (CDUR_07935).
  Isochorismate => Salicylate. Isochorismate <=> Salicylate + Pyruvate (R06602, EC 4.2.99.21). Catalysed by salicylate synthetase: mbtI (CDUR_01020); isochorismate pyruvate lyase: pchB (CDUR_00195).

## Other genes on the map
  dhbE (CDUR_00255): mycobactin salicyl-AMP ligase [K04787; EC 6.3.2.-]
  mbtB (CDUR_00215): mycobactin phenyloxazoline synthetase [K04788]
  lgrD1 (CDUR_00200): mycobactin peptide synthetase MbtF [K04792]

The pathway described above: Biosynthesis of siderophore group nonribosomal peptides - Corynebacterium durum
KEGG pathway cdur01053
Class: Metabolism > Metabolism of terpenoids and polyketides
